Reactions with no subsystem in Corynebacterium pseudopelargi (part 1 of 2)
Subsystem of Corynebacterium-Pseudopelargi (paromita98/RECONSTRUCTION-OF-GENOME-SCALE-METABOLIC-MODEL), a genome-scale metabolic model of Corynebacterium pseudopelargi. It holds 330 reactions and 91 genes.

reaction | equation | compartment | EC | gene rule | PMID
ATP phosphohydrolase (polar-amino-acid-importing) | H2O [cytosol] + ATP [cytosol] + L-Glutamate [extracellular space] -> Phosphate [cytosol] + H+ [cytosol] + ADP [cytosol] + L-Glutamate [cytosol] | several | 3.6.3.21 | NZ_CP033898_1_1351728_1352456 or NZ_CP033898_1_73500_72742 | -
GLUt2 | L-Glutamate [extracellular space] + H+ [extracellular space] <-> H+ [cytosol] + L-Glutamate [cytosol] | several | - | NZ_CP033898_1_1756844_1758370 or NZ_CP033898_1_557312_558517 | -
Na+/glutamate symport | L-Glutamate [extracellular space] + Na+ [extracellular space] <-> L-Glutamate [cytosol] + Na+ [cytosol] | several | - | NZ_CP033898_1_1756844_1758370 or NZ_CP033898_1_557312_558517 | -
Bacterial Gram-positive biomass reaction | 36.5027 H2O + 0.00443444 TPP + 0.00443444 Riboflavin + 41.3099 ATP + 0.00443444 NAD + 0.00729445 Fe2+ + 0.00729445 fe3 + 0.302882 L-Glutamate + 0.302882 L-Glutamine + 0.00443444 NADP + 0.00443444 CoA + 0.0434227 UTP + 0.00443444 FAD + 0.00443444 Pyridoxal phosphate + 0.131708 L-Methionine + 0.00443444 S-Adenosyl-L-methionine + 0.25153 L-Serine + 0.310489 L-Alanine + 0.065235 GTP + 0.172124 L-Aspartate + 0.475006 Glycine + 0.37563 L-Lysine + 0.172124 L-Asparagine + 0.00443444 GSH + 0.00729445 Sulfate + 0.224427 L-Arginine + 0.0401912 CTP + 0.063239 L-Tryptophan + 0.204457 L-Phenylalanine + 0.128855 L-Tyrosine + 0.0660919 L-Cysteine + 0.00443444 Tetrahydrofolate + 0.00443444 10-Formyltetrahydrofolate + 0.00443444 5-Methyltetrahydrofolate + 0.216819 L-Threonine + 0.403208 L-Leucine + 0.0142772 dATP + 0.00443444 Putrescine + 0.0950963 L-Histidine + 0.357086 L-Valine + 0.186864 L-Proline + 0.0277901 dGTP + 0.0142772 TTP + 0.313818 L-Isoleucine + 0.0277901 dCTP + 0.00729445 Mg + 0.00443444 Calomide + 0.00729445 Co2+ + 0.00729445 Cl- + 0.00189232 Bactoprenyl diphosphate + 0.00443444 Heme + 0.00729445 Mn2+ + 0.00729445 Zn2+ + 0.00443444 Spermidine + 0.00443444 ACP + 0.00729445 Ca2+ + 0.00729445 Cu2+ + 0.00729445 K+ + 0.00443444 Menaquinone 8 + 0.00443444 2-Demethylmenaquinone 8 + 0.00868943 Phosphatidylglycerol dioctadecanoyl + 0.00868943 Diisoheptadecanoylphosphatidylglycerol + 0.00868943 Dianteisoheptadecanoylphosphatidylglycerol + 0.00443444 Siroheme + 0.00868943 Stearoylcardiolipin (B. subtilis) + 0.00868943 Isoheptadecanoylcardiolipin (B. subtilis) + 0.00868943 Anteisoheptadecanoylcardiolipin (B. subtilis) + 0.00868943 phosphatidylethanolamine dioctadecanoyl + 0.00868943 Dianteisoheptadecanoylphosphatidylethanolamine + 0.00868943 Diisoheptadecanoylphosphatidylethanolamine + 0.00189232 tcam + 0.00189232 Peptidoglycan polymer (n subunits) + 0.00189232 glycerol teichoic acid (n=45), linked, unsubstituted + 0.00189232 glycerol teichoic acid (n=45), linked, D-ala substituted + 0.00189232 glycerol teichoic acid (n=45), linked, glucose substituted + 0.00189232 Stearoyllipoteichoic acid (n=24), linked, unsubstituted + 0.00189232 Isoheptadecanoyllipoteichoic acid (n=24), linked, unsubstituted + 0.00189232 Anteisoheptadecanoyllipoteichoic acid (n=24), linked, unsubstituted + 0.00189232 Stearoyllipoteichoic acid (n=24), linked, glucose substituted + 0.00189232 Isoheptadecanoyllipoteichoic acid (n=24), linked, glucose substituted + 0.00189232 Anteisoheptadecanoyllipoteichoic acid (n=24), linked, glucose substituted + 0.00189232 Stearoyllipoteichoic acid (n=24), linked, N-acetyl-D-glucosamine + 0.00189232 Isoheptadecanoyllipoteichoic acid (n=24), linked, N-acetyl-D-glucosamine + 0.00189232 Anteisoheptadecanoyllipoteichoic acid (n=24), linked, N-acetyl-D-glucosamine + 0.00189232 Stearoyllipoteichoic acid (n=24), linked, D-alanine substituted + 0.00189232 Isoheptadecanoyllipoteichoic acid (n=24), linked, D-alanine substituted + 0.00189232 Anteisoheptadecanoyllipoteichoic acid (n=24), linked, D-alanine substituted -> 0.285899 PPi + 41.2497 Phosphate + 41.257 H+ + 41.257 ADP + 0.00443444 Dimethylbenzimidazole + 0.00443444 Cobinamide + 0.00443444 apo-ACP + 0.00756929 Peptidoglycan polymer (n-1 subunits) + Biomass | cytosol | - | - | -
Teichoic acid (unsubstituted) export | Peptidoglycan polymer (n-1 subunits) + Prenol-45n teichoic acid <-> H+ + Undecaprenylphosphate + glycerol teichoic acid (n=45), linked, unsubstituted | cytosol | 7.5.2.4, 3.6.3.40 | - | -
UDP-N-acetyl-D-glucosamine:undecaprenyl-phosphate N-acetyl-D-glucosamine phosphotransferase | UDP-N-acetylglucosamine + Undecaprenylphosphate <-> UMP + Undecaprenyl diphospho N-acetyl-glucosamine | cytosol | 2.7.8.33 | - | -
TECA4S | H2O + 30 UDP-glucose + 30 UDP-N-acetyl-D-galactosamine <-> 30 H+ + 30 UDP + 30 UMP + tcam | cytosol | - | - | -
UDP-N-acetyl-D-mannosamine:N-acetyl-beta-D-glucosaminyldiphosphoundecaprenol beta-1,4-N-acetylmannosaminyltransferase | UDP-N-acetyl-D-mannosamine + Undecaprenyl diphospho N-acetyl-glucosamine <-> UDP + N-Acetyl-beta-D-mannosaminyl-1,4-N-acetyl-D- glucosaminyldiphosphoundecaprenol | cytosol | 2.4.1.187 | - | -
CDP-glycerol:poly(glycerophosphate) glycerophosphotransferase | 45 CDPglycerol + N-Acetyl-beta-D-mannosaminyl-1,4-N-acetyl-D- glucosaminyldiphosphoundecaprenol <-> 45 H+ + 45 CMP + Prenol-45n teichoic acid | cytosol | 2.7.8.12 | - | -
D-alanine-poly(phosphoribitol) ligase | 45 ATP + 45 D-Alanine + Prenol-45n teichoic acid -> 45 PPi + 90 H+ + 45 AMP + Prenol-45n teichoic acid-alanine substituted | cytosol | 6.1.1.13 | - | -
Teichoic acid (D-alanine substituted) export | Peptidoglycan polymer (n-1 subunits) + Prenol-45n teichoic acid-alanine substituted <-> H+ + Undecaprenylphosphate + glycerol teichoic acid (n=45), linked, D-ala substituted | cytosol | 7.5.2.4, 3.6.3.40 | - | -
Teichoic acid (glucose substituted) export | Peptidoglycan polymer (n-1 subunits) + Prenol-45n teichoic acid-glucose substituted <-> H+ + Undecaprenylphosphate + glycerol teichoic acid (n=45), linked, glucose substituted | cytosol | 7.5.2.4, 3.6.3.40 | - | -
Poly(glycerol-phosphate) alpha-glucosyltransferase | 45 UDP-glucose + Prenol-45n teichoic acid <-> 45 UDP + Prenol-45n teichoic acid-glucose substituted | cytosol | 2.4.1.52 | - | -
Peptidoglycan subunit synthesis | Undecaprenyl-diphospho-N-acetylmuramoyl--N-acetylglucosamine-L-ala-D-glu-meso-2-6-diaminopimeloyl-D-ala-D-ala + Peptidoglycan polymer (n-1 subunits) <-> Bactoprenyl diphosphate + Peptidoglycan polymer (n subunits) | cytosol | - | - | -
L-2-Aminoadipate:2-oxoglutarate aminotransferase | 2-Oxoglutarate + L-2-Aminoadipate <-> L-Glutamate + 2-Oxoadipate | cytosol | 2.6.1.39 | - | -
D-Glucose-ABC transport | H2O [cytosol] + ATP [cytosol] + D-Glucose [extracellular space] -> Phosphate [cytosol] + H+ [cytosol] + D-Glucose [cytosol] + ADP [cytosol] | several | 7.5.2.- | NZ_CP033898_1_1961603_1962733 | -
ATP phosphohydrolase (polar-amino-acid-importing) | H2O [cytosol] + ATP [cytosol] + L-Aspartate [extracellular space] -> Phosphate [cytosol] + H+ [cytosol] + ADP [cytosol] + L-Aspartate [cytosol] | several | 3.6.3.21 | NZ_CP033898_1_1351728_1352456 or NZ_CP033898_1_73500_72742 | -
Aspartate-H+ symport | L-Aspartate [extracellular space] + H+ [extracellular space] <-> H+ [cytosol] + L-Aspartate [cytosol] | several | - | NZ_CP033898_1_1200581_1201750 or NZ_CP033898_1_2163451_2164764 or NZ_CP033898_1_557312_558517 | -
L-aspartate : fumarate oxidoreductase (deaminating) | L-Aspartate + Fumarate -> H+ + Succinate + Iminoaspartate | cytosol | 1.4.3.16 | - | -
Transport of succinate, extracellular | 2 H+ [extracellular space] + Succinate [extracellular space] <-> 2 H+ [cytosol] + Succinate [cytosol] | several | 2.A.56.-.- | NZ_CP033898_1_143447_142266 or NZ_CP033898_1_1930633_1929035 or NZ_CP033898_1_2163451_2164764 or NZ_CP033898_1_557312_558517 | -
succinate transport out via proton antiport (periplasm) | Succinate [cytosol] + H+ [extracellular space] -> H+ [cytosol] + Succinate [extracellular space] | several | - | NZ_CP033898_1_143447_142266 or NZ_CP033898_1_1930633_1929035 or NZ_CP033898_1_2163451_2164764 or NZ_CP033898_1_557312_558517 | -
Succinate transport via ABC system | H2O [cytosol] + ATP [cytosol] + Succinate [extracellular space] -> Phosphate [cytosol] + H+ [cytosol] + ADP [cytosol] + Succinate [cytosol] | several | - | NZ_CP033898_1_2141484_2139556 | -
glycerone phosphate:iminosuccinate alkyltransferase (cyclizing) | Glycerone-phosphate + Iminoaspartate -> 2 H2O + Phosphate + Quinolinate | cytosol | 2.5.1.72 | - | -
Nicotinate-nucleotide:pyrophosphate phosphoribosyltransferase (carboxylating) | H+ + PRPP + Quinolinate -> PPi + CO2 + Nicotinate ribonucleotide | cytosol | 2.4.2.19 | - | -
sulfate-transporting ATPase | H2O [cytosol] + ATP [cytosol] + Sulfate [extracellular space] -> Phosphate [cytosol] + H+ [cytosol] + ADP [cytosol] + Sulfate [cytosol] | several | 3.6.3.25 | NZ_CP033898_1_956018_956929 | -
sulfate transport in via proton symport | Sulfate [extracellular space] + 2 H+ [extracellular space] <-> 2 H+ [cytosol] + Sulfate [cytosol] | several | 2.A.53.-.- | NZ_CP033898_1_240699_241439 or NZ_CP033898_1_333909_335171 | -
sulfate transport via sodium symport | Sulfate [extracellular space] + 2 Na+ [extracellular space] <-> Sulfate [cytosol] + 2 Na+ [cytosol] | several | - | NZ_CP033898_1_240699_241439 or NZ_CP033898_1_333909_335171 | -
ATP phosphohydrolase (polar-amino-acid-importing) | H2O [cytosol] + ATP [cytosol] + L-Glutamine [extracellular space] -> Phosphate [cytosol] + H+ [cytosol] + ADP [cytosol] + L-Glutamine [cytosol] | several | 3.6.3.21, 7.4.2.1 | NZ_CP033898_1_1351728_1352456 or NZ_CP033898_1_73500_72742 | -
Na+ Glutamine symporter | L-Glutamine [extracellular space] + Na+ [extracellular space] <-> L-Glutamine [cytosol] + Na+ [cytosol] | several | - | - | -
ornithine transport via ABC system | H2O [cytosol] + ATP [cytosol] + Ornithine [extracellular space] -> Phosphate [cytosol] + H+ [cytosol] + ADP [cytosol] + Ornithine [cytosol] | several | 3.6.3.21 | NZ_CP033898_1_1351728_1352456 | -
L-ornithine carboxy-lyase (putrescine-forming) | H+ + Ornithine -> CO2 + Putrescine | cytosol | 4.1.1.17 | - | -
putrescine transport in via proton antiport, irreversible | Putrescine [cytosol] + H+ [extracellular space] -> H+ [cytosol] + Putrescine [extracellular space] | several | - | NZ_CP033898_1_1531292_1532620 or NZ_CP033898_1_381864_380458 or NZ_CP033898_1_649096_647813 | -
putrescine transport via ABC system | H2O [cytosol] + ATP [cytosol] + Putrescine [extracellular space] -> Phosphate [cytosol] + H+ [cytosol] + ADP [cytosol] + Putrescine [cytosol] | several | 3.6.3.31 | NZ_CP033898_1_1961603_1962733 or NZ_CP033898_1_956006_957028 | -
carboxyspermidine:NADP+ oxidoreductase | H+ + NADPH + Putrescine + L-Aspartate4-semialdehyde <-> H2O + NADP + (2S)-2-amino-5-[(3-aminopropyl)amino]pentanoate | cytosol | 1.5.1.-, 1.5.1.43 | - | -
carboxyspermidine carboxy-lyase (spermidine-forming) | H+ + (2S)-2-amino-5-[(3-aminopropyl)amino]pentanoate -> CO2 + Spermidine | cytosol | 4.1.1.-, 4.1.1.96 | - | -
spermidine transport in via proton antiport | Spermidine [cytosol] + H+ [extracellular space] -> H+ [cytosol] + Spermidine [extracellular space] | several | - | NZ_CP033898_1_381864_380458 | -
spermidine transport via ABC system | H2O [cytosol] + ATP [cytosol] + Spermidine [extracellular space] -> Phosphate [cytosol] + H+ [cytosol] + ADP [cytosol] + Spermidine [cytosol] | several | 3.6.3.31 | NZ_CP033898_1_1961603_1962733 or NZ_CP033898_1_956006_957028 | -
Transport of spermidine, extracellular | Spermidine [extracellular space] + H+ [extracellular space] -> H+ [cytosol] + Spermidine [cytosol] | several | - | NZ_CP033898_1_381864_380458 | -
Transport of putrescine, extracellular | Putrescine [extracellular space] + H+ [extracellular space] -> H+ [cytosol] + Putrescine [cytosol] | several | - | NZ_CP033898_1_1531292_1532620 or NZ_CP033898_1_381864_380458 or NZ_CP033898_1_649096_647813 | -
choline transport via ABC system | H2O [cytosol] + ATP [cytosol] + Choline [extracellular space] -> Phosphate [cytosol] + H+ [cytosol] + Choline [cytosol] + ADP [cytosol] | several | - | NZ_CP033898_1_1961603_1962733 or NZ_CP033898_1_40728_40018 | -
choline transport via proton symport (periplasm) | Choline [extracellular space] + H+ [extracellular space] <-> H+ [cytosol] + Choline [cytosol] | several | - | NZ_CP033898_1_151942_150032 | -
transport of choline [extraorganism-cytosol](secondary symport) | H+ [extracellular space] + Choline [periplasm] <-> H+ [cytosol] + Choline [cytosol] | several | - | NZ_CP033898_1_151942_150032 | -
D-galactose transport via ABC system | H2O [cytosol] + ATP [cytosol] + Galactose [extracellular space] -> Phosphate [cytosol] + H+ [cytosol] + ADP [cytosol] + Galactose [cytosol] | several | - | NZ_CP033898_1_1961603_1962733 | -
nonpolar-amino-acid-transporting ATPase | H2O [cytosol] + ATP [cytosol] + L-Proline [extracellular space] -> Phosphate [cytosol] + H+ [cytosol] + ADP [cytosol] + L-Proline [cytosol] | several | 3.6.3.22 | NZ_CP033898_1_1351728_1352456 or NZ_CP033898_1_1544183_1542612 or NZ_CP033898_1_40728_39997 | -
Na+/Proline-L symporter | L-Proline [extracellular space] + Na+ [extracellular space] <-> L-Proline [cytosol] + Na+ [cytosol] | several | - | NZ_CP033898_1_1483407_1484846 or NZ_CP033898_1_152044_150056 or NZ_CP033898_1_1531280_1532650 or NZ_CP033898_1_646010_647692 | -
L-proline transport in via proton symport | L-Proline [extracellular space] + H+ [extracellular space] <-> H+ [cytosol] + L-Proline [cytosol] | several | - | NZ_CP033898_1_1483407_1484846 or NZ_CP033898_1_152044_150056 or NZ_CP033898_1_1531280_1532650 or NZ_CP033898_1_646010_647692 | -
transport of l-proline [extraorganism-cytosol](secondary symport) | H+ [extracellular space] + L-Proline [periplasm] <-> H+ [cytosol] + L-Proline [cytosol] | several | - | NZ_CP033898_1_1483407_1484846 or NZ_CP033898_1_152044_150056 or NZ_CP033898_1_1531280_1532650 or NZ_CP033898_1_646010_647692 | -
D-xylose transport via ABC system | H2O [cytosol] + ATP [cytosol] + Xylose [extracellular space] -> Phosphate [cytosol] + H+ [cytosol] + ADP [cytosol] + Xylose [cytosol] | several | - | NZ_CP033898_1_1961603_1962733 | -
nonpolar-amino-acid-transporting ATPase | H2O [cytosol] + ATP [cytosol] + L-Valine [extracellular space] -> Phosphate [cytosol] + H+ [cytosol] + ADP [cytosol] + L-Valine [cytosol] | several | 3.6.3.22 | NZ_CP033898_1_1351728_1352456 | -
L-valine transport in via proton symport | L-Valine [extracellular space] + H+ [extracellular space] <-> H+ [cytosol] + L-Valine [cytosol] | several | - | - | -
ATP phosphohydrolase (taurine-importing) | H2O [cytosol] + ATP [cytosol] + Taurine [extracellular space] -> Phosphate [cytosol] + H+ [cytosol] + ADP [cytosol] + Taurine [cytosol] | several | 3.6.3.36, 3.A.1.17.- | NZ_CP033898_1_1505048_1508482 | -
Taurine transport via proton symport | Taurine [extracellular space] + H+ [extracellular space] <-> H+ [cytosol] + Taurine [cytosol] | several | - | NZ_CP033898_1_1557532_1558800 | -
thiosulfate transport via ABC system | H2O [cytosol] + ATP [cytosol] + H2S2O3 [extracellular space] -> Phosphate [cytosol] + H+ [cytosol] + ADP [cytosol] + H2S2O3 [cytosol] | several | 3.6.3.25, 7.3.2.d | NZ_CP033898_1_956018_956929 | -
thiamine transport via ABC system | H2O [cytosol] + ATP [cytosol] + Thiamin [extracellular space] -> Phosphate [cytosol] + H+ [cytosol] + ADP [cytosol] + Thiamin [cytosol] | several | 7.6.2.p | - | -
Glycine betaine transport via ABC system | H2O [cytosol] + ATP [cytosol] + BET [extracellular space] -> Phosphate [cytosol] + H+ [cytosol] + ADP [cytosol] + BET [cytosol] | several | 3.A.1.12.- | NZ_CP033898_1_1544183_1542612 or NZ_CP033898_1_40728_40018 | -
Glycine betaine transport via proton symport, reversible | BET [extracellular space] + H+ [extracellular space] <-> H+ [cytosol] + BET [cytosol] | several | 2.A.1.6.- | NZ_CP033898_1_152044_150056 or NZ_CP033898_1_1637604_1635901 or NZ_CP033898_1_646010_647692 | -
transport of betaine [extraorganism-cytosol](secondary symport) | H+ [extracellular space] + BET [periplasm] <-> H+ [cytosol] + BET [cytosol] | several | - | NZ_CP033898_1_152044_150056 or NZ_CP033898_1_1637604_1635901 or NZ_CP033898_1_646010_647692 | -
Uracil permease | H+ [extracellular space] + Uracil [extracellular space] <-> H+ [cytosol] + Uracil [cytosol] | several | 2.A.40.-.- | NZ_CP033898_1_1013317_1014453 | -
transport of uracil [extraorganism-cytosol](secondary symport) | H+ [extracellular space] + Uracil [periplasm] <-> H+ [cytosol] + Uracil [cytosol] | several | - | NZ_CP033898_1_1013317_1014453 | -
Uridine permease | H+ [extracellular space] + Uridine [extracellular space] <-> H+ [cytosol] + Uridine [cytosol] | several | - | NZ_CP033898_1_333909_335171 | -
uridine transport in via sodium symport | Uridine [extracellular space] + Na+ [extracellular space] <-> Uridine [cytosol] + Na+ [cytosol] | several | - | NZ_CP033898_1_333909_335171 | -
transport of uridine [extraorganism-cytosol](secondary symport) | H+ [extracellular space] + Uridine [periplasm] <-> H+ [cytosol] + Uridine [cytosol] | several | - | NZ_CP033898_1_333909_335171 | -
Xanthine ion-coupled transport | H+ [extracellular space] + XAN [extracellular space] <-> H+ [cytosol] + XAN [cytosol] | several | 2.A.40.-.- | NZ_CP033898_1_380356_379031 | -
transport of xanthine [extraorganism-cytosol](secondary symport) | H+ [extracellular space] + XAN [periplasm] <-> H+ [cytosol] + XAN [cytosol] | several | - | NZ_CP033898_1_380356_379031 | -
Guanosine ion-coupled transport | H+ [extracellular space] + Guanosine [extracellular space] <-> H+ [cytosol] + Guanosine [cytosol] | several | - | NZ_CP033898_1_1705939_1704587 | -
transport of guanosine [extraorganism-cytosol](secondary symport) | H+ [extracellular space] + Guanosine [periplasm] <-> H+ [cytosol] + Guanosine [cytosol] | several | - | NZ_CP033898_1_1705939_1704587 | -
Na+/malate symporter | L-Malate [extracellular space] + 2 Na+ [extracellular space] <-> L-Malate [cytosol] + 2 Na+ [cytosol] | several | - | NZ_CP033898_1_143447_142266 or NZ_CP033898_1_2163451_2164764 or NZ_CP033898_1_557312_558517 | -
Maltose permease MAL31 | 2 H+ [extracellular space] + L-Malate [extracellular space] <-> 2 H+ [cytosol] + L-Malate [cytosol] | several | 2.A.56.-.- | NZ_CP033898_1_143447_142266 or NZ_CP033898_1_2163451_2164764 or NZ_CP033898_1_557312_558517 | -
transport of malate [extraorganism-cytosol](secondary symport) TDT family | H+ [extracellular space] + L-Malate [periplasm] <-> H+ [cytosol] + L-Malate [cytosol] | several | - | NZ_CP033898_1_143447_142266 or NZ_CP033898_1_2163451_2164764 or NZ_CP033898_1_557312_558517 | -
phosphate Na+ symporter | Phosphate [extracellular space] + 2 Na+ [extracellular space] <-> Phosphate [cytosol] + 2 Na+ [cytosol] | several | - | NZ_CP033898_1_168461_169690 or NZ_CP033898_1_2163451_2164764 | -
Transport of citrate, extracellular | 3 H+ [extracellular space] + Citrate [extracellular space] <-> 3 H+ [cytosol] + Citrate [cytosol] | several | 2.A.1.6.- | NZ_CP033898_1_1238588_1239880 | -
transport of citrate [extraorganism-cytosol](secondary symport) | H+ [extracellular space] + Citrate [periplasm] <-> H+ [cytosol] + Citrate [cytosol] | several | - | NZ_CP033898_1_1238588_1239880 | -
Alanine-Sodium symporter | Na+ [extracellular space] + L-Alanine [extracellular space] <-> L-Alanine [cytosol] + Na+ [cytosol] | several | - | NZ_CP033898_1_1531292_1532620 or NZ_CP033898_1_155292_156668 or NZ_CP033898_1_1557547_1559136 or NZ_CP033898_1_882934_884334 | -
L-alanine transport in via proton symport | H+ [extracellular space] + L-Alanine [extracellular space] <-> H+ [cytosol] + L-Alanine [cytosol] | several | - | NZ_CP033898_1_1531292_1532620 or NZ_CP033898_1_155292_156668 or NZ_CP033898_1_1557547_1559136 or NZ_CP033898_1_882934_884334 | -
PHEt6 | H+ [extracellular space] + L-Phenylalanine [extracellular space] <-> H+ [cytosol] + L-Phenylalanine [cytosol] | several | 2.A.3.1.- | NZ_CP033898_1_1531292_1532620 | -
SERt2 | H+ [extracellular space] + L-Serine [extracellular space] <-> H+ [cytosol] + L-Serine [cytosol] | several | 2.A.42.-.- | NZ_CP033898_1_1531280_1532611 or NZ_CP033898_1_364766_363411 | -
L-serine via sodium symport (periplasm) | Na+ [extracellular space] + L-Serine [extracellular space] <-> L-Serine [cytosol] + Na+ [cytosol] | several | - | NZ_CP033898_1_1531280_1532611 or NZ_CP033898_1_364766_363411 | -
L-serine hydro-lyase (adding hydrogen sulfide, L-cysteine-forming) | H+ + L-Serine + H2S <-> H2O + L-Cysteine | cytosol | 4.2.1.22, 4.2.1.21 | - | -
L-cysteine export via ABC system (cytoplasm to periplasm) | H2O [cytosol] + ATP [cytosol] + L-Cysteine [cytosol] -> Phosphate [cytosol] + H+ [cytosol] + ADP [cytosol] + L-Cysteine [extracellular space] | several | - | NZ_CP033898_1_1351728_1352459 | -
ATP phosphohydrolase (polar-amino-acid-importing) | H2O [cytosol] + ATP [cytosol] + L-Cysteine [extracellular space] -> Phosphate [cytosol] + H+ [cytosol] + ADP [cytosol] + L-Cysteine [cytosol] | several | 3.6.3.21 | NZ_CP033898_1_1351728_1352459 | -
L-cysteine reversible transport via proton symport | H+ [extracellular space] + L-Cysteine [extracellular space] <-> H+ [cytosol] + L-Cysteine [cytosol] | several | - | NZ_CP033898_1_1531280_1532611 or NZ_CP033898_1_333909_335171 | -
L-cysteine hydrogen-sulfide-lyase (adding sulfite; L-cysteate-forming) | L-Cysteine + Sulfite -> H+ + H2S + L-Cysteate | cytosol | 4.4.1.10 | - | -
h2s transport (periplasm) | H+ [cytosol] + H2S [cytosol] <-> H+ [extracellular space] + H2S [extracellular space] | several | - | - | -
3-Sulfo-L-alanine carboxy-lyase (taurine-forming) | H+ + L-Cysteate -> CO2 + Taurine | cytosol | 4.1.1.29 | - | -
Phosphatidylserine syntase (n-C18:0) | L-Serine + CDP-1,2-dioctadecanoylglycerol -> 2 H+ + CMP + phosphatidylserine dioctadecanoyl | cytosol | 2.7.8.8 | - | -
Phosphatidylserine decarboxylase (n-C18:0) | 2 H+ + phosphatidylserine dioctadecanoyl -> CO2 + phosphatidylethanolamine dioctadecanoyl | cytosol | 4.1.1.65 | - | -
isoheptadecanoyl-CDPdiacylglycerol-serine O-phosphatidyltransferase | L-Serine + CDP-1,2-diisoheptadecanoylglycerol -> 2 H+ + CMP + Diisoheptadecanoylphosphatidylserine | cytosol | 2.7.8.8 | - | -
isoheptadecanoyl-phosphatidylserine decarboxylase | 2 H+ + Diisoheptadecanoylphosphatidylserine <-> CO2 + Diisoheptadecanoylphosphatidylethanolamine | cytosol | 4.1.1.65 | - | -
anteisoheptadecanoyl-CDPdiacylglycerol-serine O-phosphatidyltransferase | L-Serine + CDP-1,2-dianteisoheptadecanoylglycerol -> 2 H+ + CMP + Dianteisoheptadecanoylphosphatidylserine | cytosol | 2.7.8.8 | - | -
anteisoheptadecanoyl-phosphatidylserine decarboxylase | 2 H+ + Dianteisoheptadecanoylphosphatidylserine <-> CO2 + Dianteisoheptadecanoylphosphatidylethanolamine | cytosol | 4.1.1.65 | - | -
Inorganic phosphate transporter | Phosphate [extracellular space] + 2 H+ [extracellular space] <-> Phosphate [cytosol] + 2 H+ [cytosol] | several | 2.A.20.-.- | NZ_CP033898_1_168461_169690 or NZ_CP033898_1_2163451_2164764 | -
Ammonia transport via diffusion | NH3 [extracellular space] <-> NH3 [cytosol] | several | - | NZ_CP033898_1_893249_894514 | -
pyruvate reversible transport via proton symport | H+ [extracellular space] + Pyruvate [extracellular space] <-> H+ [cytosol] + Pyruvate [cytosol] | several | - | NZ_CP033898_1_1238588_1239880 or NZ_CP033898_1_1694031_1692391 or NZ_CP033898_1_218591_220627 | -
pyruvate ferredoxin oxidoreductase | H+ + CO2 + Acetyl-CoA + 2 Reducedferredoxin <-> Pyruvate + CoA + 2 Oxidizedferredoxin | cytosol | 1.2.7.1, 1.2.7.2 | - | -
D-glyceraldehyde-3-phosphate:ferredoxin oxidoreductase | H2O + Glyceraldehyde3-phosphate + 2 Oxidizedferredoxin -> 3 H+ + 3-Phosphoglycerate + 2 Reducedferredoxin | cytosol | 1.2.7.5, 1.2.7.6 | - | -
methylene tetrahydrofolate reductase (bifurcating) | 2 NAD + 5-Methyltetrahydrofolate + 2 Reducedferredoxin <-> 2 NADH + 5-10-Methylenetetrahydrofolate + 2 Oxidizedferredoxin | cytosol | - | - | -
Butyryl-CoA dehydrogenase (Etf complex) | 2 NADH + Crotonyl-CoA + 2 Oxidizedferredoxin -> 2 NAD + Butyryl-CoA + 2 Reducedferredoxin | cytosol | 1.3.1.109 | - | -
glycolate transport via proton symport, reversible | H+ [extracellular space] + Glycolate [extracellular space] <-> H+ [cytosol] + Glycolate [cytosol] | several | - | NZ_CP033898_1_1238588_1239880 or NZ_CP033898_1_1470352_1468706 | -
glycolate transport via sodium symport (periplasm) | Na+ [extracellular space] + Glycolate [extracellular space] <-> Glycolate [cytosol] + Na+ [cytosol] | several | - | NZ_CP033898_1_1238588_1239880 or NZ_CP033898_1_1470352_1468706 | -
transport of glycolate [extraorganism-cytosol](secondary symport) | H+ [extracellular space] + Glycolate [periplasm] <-> H+ [cytosol] + Glycolate [cytosol] | several | - | NZ_CP033898_1_1238588_1239880 or NZ_CP033898_1_1470352_1468706 | -
Glycolate:NADP+ oxidoreductase | NADP + Glycolate <-> H+ + Glyoxalate + NADPH | cytosol | 1.1.1.26 | - | -
N-acetylneuraminate proton symport | H+ [extracellular space] + Neu5Ac [extracellular space] <-> H+ [cytosol] + Neu5Ac [cytosol] | several | - | NZ_CP033898_1_1337181_1338614 | -
acetate reversible transport via proton symport | H+ [extracellular space] + Acetate [extracellular space] <-> H+ [cytosol] + Acetate [cytosol] | several | 2.A.1.13.- | NZ_CP033898_1_1238588_1239880 or NZ_CP033898_1_1694031_1692391 or NZ_CP033898_1_340706_339150 or NZ_CP033898_1_557312_558517 | -
Na+/Acetate symport (periplasm) | Na+ [extracellular space] + Acetate [extracellular space] <-> Acetate [cytosol] + Na+ [cytosol] | several | - | NZ_CP033898_1_1238588_1239880 or NZ_CP033898_1_1694031_1692391 or NZ_CP033898_1_340706_339150 or NZ_CP033898_1_557312_558517 | -
D-alanine transport via proton symport | H+ [extracellular space] + D-Alanine [extracellular space] <-> H+ [cytosol] + D-Alanine [cytosol] | several | 2.A.3.1.- | NZ_CP033898_1_1531292_1532620 | -
D-Alanine-Sodium symporter | Na+ [extracellular space] + D-Alanine [extracellular space] <-> D-Alanine [cytosol] + Na+ [cytosol] | several | - | NZ_CP033898_1_1531292_1532620 | -
stearoyl-lipoteichoic acid synthesis (n=24), unlinked, D-alanine substituted | 24 ATP + 24 D-Alanine + Stearoyllipoteichoic acid (n=24), linked, unsubstituted -> 24 PPi + 48 H+ + 24 AMP + Stearoyllipoteichoic acid (n=24), linked, D-alanine substituted | cytosol | - | - | -
isoheptadecanoyl-lipoteichoic acid synthesis (n=24), unlinked, D-alanine substituted | 24 ATP + 24 D-Alanine + Isoheptadecanoyllipoteichoic acid (n=24), linked, unsubstituted -> 24 PPi + 48 H+ + 24 AMP + Isoheptadecanoyllipoteichoic acid (n=24), linked, D-alanine substituted | cytosol | - | - | -
anteisoheptadecanoyl-lipoteichoic acid synthesis (n=24), unlinked, D-alanine substituted | 24 ATP + 24 D-Alanine + Anteisoheptadecanoyllipoteichoic acid (n=24), linked, unsubstituted -> 24 PPi + 48 H+ + 24 AMP + Anteisoheptadecanoyllipoteichoic acid (n=24), linked, D-alanine substituted | cytosol | - | - | -
Proline-specific permease | H+ [extracellular space] + GABA [extracellular space] <-> H+ [cytosol] + GABA [cytosol] | several | - | NZ_CP033898_1_1531280_1532611 or NZ_CP033898_1_500803_501996 | -
transport of 4-aminobutyrate [extraorganism-cytosol](secondary symport) | H+ [extracellular space] + GABA [periplasm] <-> H+ [cytosol] + GABA [cytosol] | several | - | NZ_CP033898_1_1531280_1532611 or NZ_CP033898_1_500803_501996 | -
D-gluconate transport via proton symport, reversible | H+ [extracellular space] + GLCN [extracellular space] <-> H+ [cytosol] + GLCN [cytosol] | several | - | NZ_CP033898_1_2281230_2279854 | -
D-glucose transport in via proton symport | D-Glucose [extracellular space] + H+ [extracellular space] -> H+ [cytosol] + D-Glucose [cytosol] | several | - | NZ_CP033898_1_1497680_1496523 | -
glycerol-3-phosphate transport in via proton symport | H+ [extracellular space] + Glycerol-3-phosphate [extracellular space] <-> H+ [cytosol] + Glycerol-3-phosphate [cytosol] | several | - | NZ_CP033898_1_168461_169690 | -
CTP:sn-glycerol-3-phosphate cytidylyltransferase | CTP + Glycerol-3-phosphate <-> PPi + CDPglycerol | cytosol | 2.7.7.39 | - | -
stearoyl-lipoteichoic acid synthesis (n=24), linked, unsubstituted | 24 CDPglycerol + Diglucosyl-1,2 distearoylglycerol <-> 24 H+ + 24 CMP + Stearoyllipoteichoic acid (n=24), linked, unsubstituted | cytosol | 2.7.8.12 | - | -
stearoyl-lipoteichoic acid synthesis (n=24), linked, glucose substituted | 24 UDP-glucose + Stearoyllipoteichoic acid (n=24), linked, unsubstituted <-> 24 UDP + Stearoyllipoteichoic acid (n=24), linked, glucose substituted | cytosol | 2.4.1.52 | - | -
stearoyl-lipoteichoic acid synthesis (n=24), linked, N-acetylglucosamine substituted | 24 UDP-N-acetylglucosamine + Stearoyllipoteichoic acid (n=24), linked, unsubstituted <-> 24 UDP + Stearoyllipoteichoic acid (n=24), linked, N-acetyl-D-glucosamine | cytosol | 2.7.8.- | - | -
isoheptadecanoyl-lipoteichoic acid synthesis (n=24), linked, unsubstituted | 24 CDPglycerol + Diglucosyl-1,2 diisoheptadecanoylglycerol <-> 24 H+ + 24 CMP + Isoheptadecanoyllipoteichoic acid (n=24), linked, unsubstituted | cytosol | 2.7.8.12 | - | -
isoheptadecanoyl-lipoteichoic acid synthesis (n=24), linked, glucose substituted | 24 UDP-glucose + Isoheptadecanoyllipoteichoic acid (n=24), linked, unsubstituted <-> 24 UDP + Isoheptadecanoyllipoteichoic acid (n=24), linked, glucose substituted | cytosol | 2.4.1.52 | - | -
isoheptadecanoyl-lipoteichoic acid synthesis (n=24), linked, N-acetylglucosamine substituted | 24 UDP-N-acetylglucosamine + Isoheptadecanoyllipoteichoic acid (n=24), linked, unsubstituted <-> 24 UDP + Isoheptadecanoyllipoteichoic acid (n=24), linked, N-acetyl-D-glucosamine | cytosol | 2.7.8.- | - | -
anteisoheptadecanoyl-lipoteichoic acid synthesis (n=24), linked, unsubstituted | 24 CDPglycerol + Diglucosyl-1,2 dianteisoheptadecanoylglycerol <-> 24 H+ + 24 CMP + Anteisoheptadecanoyllipoteichoic acid (n=24), linked, unsubstituted | cytosol | 2.7.8.12 | - | -
anteisoheptadecanoyl-lipoteichoic acid synthesis (n=24), linked, glucose substituted | 24 UDP-glucose + Anteisoheptadecanoyllipoteichoic acid (n=24), linked, unsubstituted <-> 24 UDP + Anteisoheptadecanoyllipoteichoic acid (n=24), linked, glucose substituted | cytosol | 2.4.1.52 | - | -
anteisoheptadecanoyl-lipoteichoic acid synthesis (n=24), linked, N-acetylglucosamine substituted | 24 UDP-N-acetylglucosamine + Anteisoheptadecanoyllipoteichoic acid (n=24), linked, unsubstituted <-> 24 UDP + Anteisoheptadecanoyllipoteichoic acid (n=24), linked, N-acetyl-D-glucosamine | cytosol | 2.7.8.- | - | -
acyl-CoA:sn-glycerol-3-phosphate 1-O-acyltransferase | Glycerol-3-phosphate + strcoa -> CoA + 1-octadecanoyl-sn-glycerol 3-phosphate | cytosol | 2.3.1.15 | - | -
stearoyl-1-acylglycerol-3-phosphate O-acyltransferase | H+ + strcoa + 1-octadecanoyl-sn-glycerol 3-phosphate -> CoA + 1,2-dioctadecanoyl-sn-glycerol 3-phosphate | cytosol | 2.3.1.51 | - | -
Phosphatidate phosphatase (n-C18:0) | H2O + 1,2-dioctadecanoyl-sn-glycerol 3-phosphate -> Phosphate + H+ + 1,2-Diacyl-sn-glycerol dioctadecanoyl | cytosol | 3.1.3.4 | - | -
stearoyl-UDP-glucosyltransferase (monoglucosyl) | UDP-glucose + 1,2-Diacyl-sn-glycerol dioctadecanoyl <-> UDP + Monoglucosyl-1,2 distearoylglycerol | cytosol | - | - | -
stearoyl-UDP-glucosyltransferase (diglucosyl) | UDP-glucose + Monoglucosyl-1,2 distearoylglycerol <-> UDP + Diglucosyl-1,2 distearoylglycerol | cytosol | - | - | -
isoheptadecanoyl-glycerol-3-phosphate O-acyltransferase | Glycerol-3-phosphate + fa11coa -> CoA + 1-isoheptadecanoyl-sn-glycerol 3-phosphate | cytosol | 2.3.1.15 | - | -
isoheptadecanoyl-1-acylglycerol-3-phosphate O-acyltransferase | fa11coa + 1-isoheptadecanoyl-sn-glycerol 3-phosphate -> H+ + CoA + 1,2-diisoheptadecanoyl-sn-glycerol 3-phosphate | cytosol | 2.3.1.51 | - | -
isoheptadecanoyl-phosphatidic acid phosphatase | H2O + 1,2-diisoheptadecanoyl-sn-glycerol 3-phosphate -> Phosphate + H+ + 1,2-Diisoheptadecanoyl-sn-glycerol | cytosol | 3.1.3.4 | - | -
isoheptadecanoyl-UDP-glucosyltransferase (monoglucosyl) | UDP-glucose + 1,2-Diisoheptadecanoyl-sn-glycerol <-> UDP + Monoglucosyl-1,2 diisoheptadecanoylglycerol | cytosol | - | - | -
isoheptadecanoyl-UDP-glucosyltransferase (diglucosyl) | UDP-glucose + Monoglucosyl-1,2 diisoheptadecanoylglycerol <-> UDP + Diglucosyl-1,2 diisoheptadecanoylglycerol | cytosol | - | - | -
anteisoheptadecanoyl-glycerol-3-phosphate O-acyltransferase | Glycerol-3-phosphate + fa12coa -> CoA + 1-anteisoheptadecanoyl-sn-glycerol 3-phosphate | cytosol | 2.3.1.15 | - | -
anteisoheptadecanoyl-1-acylglycerol-3-phosphate O-acyltransferase | fa12coa + 1-anteisoheptadecanoyl-sn-glycerol 3-phosphate -> H+ + CoA + 1,2-dianteisoheptadecanoyl-sn-glycerol 3-phosphate | cytosol | 2.3.1.51 | - | -
anteisoheptadecanoyl-phosphatidic acid phosphatase | H2O + 1,2-dianteisoheptadecanoyl-sn-glycerol 3-phosphate -> Phosphate + H+ + 1,2-Dianteisoheptadecanoyl-sn-glycerol | cytosol | 3.1.3.4 | - | -
anteisoheptadecanoyl-UDP-glucosyltransferase (monoglucosyl) | UDP-glucose + 1,2-Dianteisoheptadecanoyl-sn-glycerol <-> UDP + Monoglucosyl-1,2 dianteisoheptadecanoylglycerol | cytosol | - | - | -
anteisoheptadecanoyl-UDP-glucosyltransferase (diglucosyl) | UDP-glucose + Monoglucosyl-1,2 dianteisoheptadecanoylglycerol <-> UDP + Diglucosyl-1,2 dianteisoheptadecanoylglycerol | cytosol | - | - | -
glycine transport in/out via proton symport | H+ [extracellular space] + Glycine [extracellular space] <-> H+ [cytosol] + Glycine [cytosol] | several | 2.A.3.1.- | NZ_CP033898_1_152044_150056 or NZ_CP033898_1_1531280_1532611 or NZ_CP033898_1_1637604_1635901 or NZ_CP033898_1_646010_647692 or NZ_CP033898_1_882934_884334 | -
glycine transport in via sodium symport (periplasm) | Na+ [extracellular space] + Glycine [extracellular space] <-> Glycine [cytosol] + Na+ [cytosol] | several | - | NZ_CP033898_1_152044_150056 or NZ_CP033898_1_1531280_1532611 or NZ_CP033898_1_1637604_1635901 or NZ_CP033898_1_646010_647692 or NZ_CP033898_1_882934_884334 | -
gamma-L-Glutamyl-L-cysteine:glycine ligase (ADP-forming) | ATP + Glycine + gamma-Glutamylcysteine -> Phosphate + H+ + ADP + GSH | cytosol | 6.3.2.3 | - | -
potassium irreversible transport via proton symporter | H+ [cytosol] + K+ [extracellular space] <-> H+ [extracellular space] + K+ [cytosol] | several | 2.A.37.-.- | NZ_CP033898_1_1637604_1635901 | -
Na(+)-transporting ATPase | H2O [cytosol] + ATP [cytosol] + Na+ [cytosol] -> Phosphate [cytosol] + H+ [cytosol] + ADP [cytosol] + Na+ [extracellular space] | several | 3.6.3.7, 7.2.2.1, 7.2.2.3 | NZ_CP033898_1_1429421_1428003 or NZ_CP033898_1_1432141_1430576 or NZ_CP033898_1_1764916_1763381 or NZ_CP033898_1_1766437_1764962 or NZ_CP033898_1_956018_956929 | -
propionate transp or t in via proton symp or t | H+ [extracellular space] + Propionate [extracellular space] <-> H+ [cytosol] + Propionate [cytosol] | several | 2.A.20.-.- | NZ_CP033898_1_168455_169732 or NZ_CP033898_1_1694031_1692391 or NZ_CP033898_1_2281230_2279854 | -
Na+/Propionate symporter (periplasm) | Na+ [extracellular space] + Propionate [extracellular space] <-> Propionate [cytosol] + Na+ [cytosol] | several | - | NZ_CP033898_1_168455_169732 or NZ_CP033898_1_1694031_1692391 or NZ_CP033898_1_2281230_2279854 | -
L-rhamnose transport via proton symport | H+ [extracellular space] + L-Rhamnose [extracellular space] <-> H+ [cytosol] + L-Rhamnose [cytosol] | several | - | NZ_CP033898_1_1988045_1988902 | -
D-serine transport via proton symport | H+ [extracellular space] + D-Serine [extracellular space] <-> H+ [cytosol] + D-Serine [cytosol] | several | 2.A.3.1.- | NZ_CP033898_1_1531292_1532620 | -